Organism: Beta vulgaris subsp. vulgaris
Source: MapMan bin assignment (MapMan store resource 534)

Genes assigned to this bin (1):
- bv3_063000_uduc

MapMan bin: Cell division > DNA replication > organelle machinery > DNA gyrase complex > subunit B
Identifier: 13.1.6.3.2
Parent bin: Cell division > DNA replication > organelle machinery > DNA gyrase complex
